Arthrobacter sp. Z1-15

Carbohydrate-active enzymes of this genome, by CAZy family (locus or protein name [GenBank protein]).
Taxonomy ID: 2937815
Lineage: cellular organisms; Bacteria; Bacillati; Actinomycetota; Actinomycetes; Micrococcales; Micrococcaceae; Arthrobacter; unclassified Arthrobacter
Glycoside Hydrolases (GH) in 48 proteins; GlycosylTransferases (GT) in 38 proteins; Carbohydrate Esterases (CE) in 3 proteins; Carbohydrate-Binding Modules (CBM) in 9 proteins

GH1
  M1D40_18585 [YCQ18644.1]
  M1D40_10050 [YCQ15337.1]
GH2
  M1D40_05255 [YCQ17731.1]
  M1D40_10310 [YCQ15383.1]
  M1D40_18620 [YCQ18651.1]
GH3
  M1D40_10145 [YCQ15353.1]
  M1D40_18600 [YCQ18647.1]
  M1D40_18590 [YCQ18645.1]
  M1D40_02960 [YCQ17325.1]
  M1D40_11480 (fragment) [YCQ15591.1]
  M1D40_18615 [YCQ18650.1]
GH10
  M1D40_05345 [YCQ17747.1]
GH13
  M1D40_12855 [YCQ15835.1]
  M1D40_09120 [YCQ15166.1]
  M1D40_13900 (TreY) [YCQ16022.1]
  M1D40_02065 [YCQ17168.1]
  M1D40_02345 [YCQ17216.1]
  M1D40_02125 [YCQ17174.1]
  M1D40_02070 (TreS) [YCQ17169.1]
GH15
  M1D40_00615 [YCQ16910.1]
  M1D40_02875 [YCQ17311.1]
GH25
  M1D40_11135 [YCQ15535.1]
GH31
  M1D40_11510 (YicI) [YCQ15597.1]
GH36
  M1D40_10340 [YCQ15388.1]
GH38
  M1D40_02270 [YCQ17201.1]
GH42
  M1D40_02985 [YCQ17330.1]
  M1D40_11505 [YCQ15596.1]
GH43
  M1D40_09080 [YCQ15158.1]
  M1D40_18625 (fragment) [YCQ18652.1]
  M1D40_09095 [YCQ15161.1]
  M1D40_18630 (fragment) [YCQ18765.1]
GH51
  M1D40_09090 [YCQ15160.1]
  M1D40_09255 [YCQ15191.1]
GH57
  M1D40_07685 [YCQ18159.1]
GH76
  M1D40_01445 [YCQ17057.1]
GH77
  M1D40_16500 (MalQ) [YCQ16504.1]
GH79
  M1D40_11850 [YCQ15655.1]
GH95
  M1D40_11475 [YCQ15590.1]
GH146
  M1D40_09025 [YCQ15147.1]
GH184
  M1D40_18720 [YCQ18668.1]
  M1D40_13555 [YCQ15962.1]
GHnc
  M1D40_10820 (MltG) [YCQ15479.1]
GHnc+CBM50
  M1D40_17780 [YCQ16743.1]
GT2
  M1D40_17975 [YCQ16780.1]
  M1D40_09165 [YCQ15175.1]
  M1D40_12965 (fragment) [YCQ15855.1]
  M1D40_13025 [YCQ18555.1]
  M1D40_12580 [YCQ15783.1]
  M1D40_13010 [YCQ15864.1]
  M1D40_11980 [YCQ15676.1]
  M1D40_01380 [YCQ17044.1]
  M1D40_09370 [YCQ15211.1]
  M1D40_14970 [YCQ16225.1]
  M1D40_11965 [YCQ15673.1]
  M1D40_12575 [YCQ15782.1]
  M1D40_12995 [YCQ15861.1]
GT4
  M1D40_05380 [YCQ17752.1]
  M1D40_17905 (MshA) [YCQ16768.1]
  M1D40_12010 [YCQ15682.1]
  M1D40_12005 [YCQ15681.1]
  M1D40_04850 [YCQ17656.1]
  M1D40_10700 [YCQ18522.1]
  M1D40_04820 [YCQ17650.1]
  M1D40_09560 (GlgA) [YCQ15247.1]
  M1D40_17700 [YCQ16727.1]
GT9
  M1D40_17690 [YCQ16725.1]
  M1D40_17680 [YCQ16723.1]
  M1D40_17720 [YCQ16731.1]
GT20
  M1D40_02145 [YCQ17178.1]
GT28
  M1D40_06490 (MurG) [YCQ17943.1]
GT35
  M1D40_02060 (GlgP) [YCQ17167.1]
GT39
  M1D40_04665 [YCQ17631.1]
GT51
  M1D40_08975 [YCQ15137.1]
  M1D40_15955 [YCQ16406.1]
GT87
  M1D40_08415 [YCQ18294.1]
  M1D40_14820 [YCQ16197.1]
GT119
  M1D40_00045 [YCQ16806.1]
  M1D40_06485 (FtsW) (fragment) [YCQ17942.1]
GTnc
  M1D40_17735 [YCQ16734.1]
  M1D40_11990 [YCQ15678.1]
  M1D40_04610 (fragment) [YCQ18441.1]
CE9
  M1D40_02990 [YCQ17331.1]
CE14
  M1D40_13210 [YCQ15903.1]
  M1D40_04480 (McA) [YCQ17598.1]
CBM48+GH13
  M1D40_13905 (GlgX) [YCQ16023.1]
  M1D40_02055 (GlgX) [YCQ17166.1]
  M1D40_13895 (TreZ) [YCQ16021.1]
  M1D40_02075 (GlgB) [YCQ17170.1]
CBM50
  M1D40_08525 [YCQ18314.1]
  M1D40_13080 [YCQ15877.1]
CBM50+CBM50+CBM50+GH23
  M1D40_06415 [YCQ17929.1]
CBMnc
  M1D40_18635 (fragment) [YCQ18653.1]